Triacylglycerol biosynthesis in Striga asiatica

Class: Glycerolipid metabolism. Proteins placed by automatic annotation (unreviewed entries).

Member: diacylglycerol O-acyltransferase (EC 2.3.1.20); long-chain-alcohol O-fatty-acyltransferase (EC 2.3.1.75). Genes: STAS_10522 (A0A5A7PNW8), STAS_21750 (A0A5A7QIQ0), STAS_23768 (A0A5A7QMU3), STAS_30832 (A0A5A7R7R8), STAS_34345 (A0A5A7RHI6)
  an acyl-CoA + a 1,2-diacyl-sn-glycerol = a triacyl-sn-glycerol + CoA [RHEA:10868]
  a long chain fatty alcohol + a fatty acyl-CoA = a long-chain alcohol wax ester + CoA [RHEA:38443]
Other members. Genes: STAS_34679 (A0A5A7RI59)
